One subsystem of EMBL GEMs Vibrio metschnikovii CIP 69 14, a genome-scale metabolic model of Vibrio metschnikovii CIP 69 14: 22 reactions and 17 genes.
The model file names no subsystems; reactions are grouped by the subsystem or pathway that their identifiers have in BiGG, VMH, KEGG or MetaCyc, so a group may be only a fragment of its pathway.

reaction | equation | compartment | EC | gene rule | PMID
Homoserine O trans acetylase | Acetyl-CoA + L-Homoserine <-> CoA + O Acetyl L homoserine | cytosol | 2.3.1.31 | DYH36_RS13485 | -
O acetylhomoserine  thiol  lyase | Hydrogen sulfide + O Acetyl L homoserine -> Acetate + H+ + L-Homocysteine | cytosol | 2.5.1.49 | DYH36_RS14885 or DYH36_RS13900 | -
Homocysteine S-methyltransferase | S-Adenosyl-L-methionine + L-Homocysteine -> S-Adenosyl-L-homocysteine + H+ + L-Methionine | cytosol | 2.1.1.10 | DYH36_RS04885 | -
S-adenosylhomocysteine nucleosidase | S-Adenosyl-L-homocysteine + H2O -> Adenine + S-Ribosyl-L-homocysteine | cytosol | 3.2.2.9 | mtnN | -
S-ribosylhomocysteine cleavage enzyme | S-Ribosyl-L-homocysteine -> 4,5-dihydroxy-2,3-pentanedione + L-Homocysteine | cytosol | 4.4.1.21 | luxS | -
4,5-dihydroxy-2,3-pentanedione cyclization (spontaneous) | 4,5-dihydroxy-2,3-pentanedione -> H2O + 4-hydroxy-5-methyl-3(2H)-furanone | cytosol | - | none (spontaneous) | -
Methionine synthase | 5-Methyltetrahydrofolate + L-Homocysteine -> H+ + L-Methionine + 5,6,7,8-Tetrahydrofolate | cytosol | 2.1.1.13 | metE or metH | -
Methionine adenosyltransferase | ATP + H2O + L-Methionine -> S-Adenosyl-L-methionine + Phosphate + Diphosphate | cytosol | 2.5.1.6 | metK | -
Cytosine 5 methyltransferase | S-Adenosyl-L-methionine + Cytosine <-> S-Adenosyl-L-homocysteine + H+ + 5-Methylcytosine | cytosol | 2.1.1.37 | - | -
Methionine g lyase | H2O + L-Methionine -> 2-Oxobutanoate + Ammonium + Methanethiol | cytosol | 4.4.1.11 | DYH36_RS13900 | -
Methionine oxidation (spontaneous) | Hydrogen peroxide + L-Methionine -> H2O + L-Methionine Sulfoxide | cytosol | - | none (spontaneous) | -
L-methionine-S-oxide reductase | L-Methionine Sulfoxide + Reduced thioredoxin -> H2O + L-Methionine + Oxidized thioredoxin | cytosol | 1.8.4.14 | msrB or (msrA and trxA) or (msrA and trxC) | -
Methionine oxidation 2 (spontaneous) | Hydrogen peroxide + L-Methionine -> H2O + L-methionine-R-sulfoxide | cytosol | - | none (spontaneous) | -
L-methionine-R-sulfoxide reductase | L-methionine-R-sulfoxide + Reduced thioredoxin -> H2O + L-Methionine + Oxidized thioredoxin | cytosol | 1.8.4.14 | msrB or (trxA and msrB) or (msrB and trxC) | -
METS | 5-Methyltetrahydrofolate + L-Homocysteine -> L-Methionine + 5,6,7,8-Tetrahydrofolate | cytosol | 2.1.1.13 | metE or metH | -
Metb1 | L-Cysteine + O Acetyl L homoserine -> Acetate + L-Cystathionine + H+ | cytosol | 2.5.1.48 | DYH36_RS13900 | -
Cystathionine g lyase | L-Cystathionine + H2O -> 2-Oxobutanoate + L-Cysteine + Ammonium | cytosol | 4.4.1.1 | DYH36_RS08750 or DYH36_RS13900 | -
O-succinylhomoserine lyase (L-cysteine) | L-Cysteine + O-Succinyl-L-homoserine -> L-Cystathionine + H+ + Succinate | cytosol | 2.5.1.48 | DYH36_RS11760 or DYH36_RS08750 or DYH36_RS13900 | -
Cystathionine b-lyase | L-Cystathionine + H2O -> L-Homocysteine + Ammonium + Pyruvate | cytosol | 4.4.1.8 | DYH36_RS07015 | -
Homoserine O-succinyltransferase | L-Homoserine + Succinyl-CoA -> CoA + O-Succinyl-L-homoserine | cytosol | 2.3.1.46 | metA | -
O-succinylhomoserine lyase (H2S) | Hydrogen sulfide + O-Succinyl-L-homoserine -> H+ + L-Homocysteine + Succinate | cytosol | 2.5.1.48 | DYH36_RS08750 or DYH36_RS13900 | -
O succinylhomoserine lyase  elimination   reversible | H2O + O-Succinyl-L-homoserine -> 2-Oxobutanoate + H+ + Ammonium + Succinate | cytosol | 4.2.99.9 | DYH36_RS08750 or DYH36_RS13900 | -

Genes: mtnN, DYH36_RS14885, DYH36_RS13900, DYH36_RS08750, DYH36_RS07015, DYH36_RS04885, DYH36_RS13485, metA, metK, metE, metH, msrB, msrA, trxA, trxC, luxS, DYH36_RS11760

Subsystem: Methionine Metabolism